GDP-alpha-D-mannose biosynthesis in Bipolaris maydis ATCC 48331

Class: Nucleotide-sugar biosynthesis. Proteins placed by automatic annotation (unreviewed entries).

Sub-pathway: alpha-D-mannose 1-phosphate from D-fructose 6-phosphate
Step 1 of 2: mannose-6-phosphate isomerase (EC 5.3.1.8). Genes: COCC4DRAFT_183897 (N4XGC0), COCC4DRAFT_68919 (N4XW36)
  D-mannose 6-phosphate = D-fructose 6-phosphate [RHEA:12356]
Step 2 of 2: phosphomannomutase (EC 5.4.2.8). Genes: COCC4DRAFT_167671 (N4XHG7)
  alpha-D-mannose 1-phosphate = D-mannose 6-phosphate [RHEA:11140]

Sub-pathway: GDP-alpha-D-mannose from alpha-D-mannose 1-phosphate (GTP route)
Step 1 of 1: mannose-1-phosphate guanylyltransferase (EC 2.7.7.13). Genes: COCC4DRAFT_58931 (N4XF19)
  alpha-D-mannose 1-phosphate + GTP + H(+) = GDP-alpha-D-mannose + diphosphate [RHEA:15229]
